SLC36A1
Organism: Homo sapiens
Evidence: text mining, prediction, high-throughput screens or automatic expansion of pathway diagrams; not curated as such by hand
Identifier: Q7Z2H8
Protein name: Proton-coupled amino acid transporter 1

Text-mined or predicted regulation:
Transcription factors without a cited paper, each regulates transcription of SLC36A1: ATF3, NFE2, RAD21, USF1, USF2 [ENCODE-proximal]; BRF2 [ReMap, DoRothEA confidence D]; CTCF, EGR1 [ENCODE-proximal, PAZAR, DoRothEA confidence D]; E2F1, ETS1, FOS, FOXA1, GATA2, MITF, TFAP2C [PAZAR, DoRothEA confidence D]; E2F4 [ARACNe-GTEx, PAZAR, DoRothEA confidence D]; HNF4A [JASPAR, PAZAR, DoRothEA confidence C]